Organism: Pontiella desulfatans. Proteins placed by automatic annotation (unreviewed entries).

Other members. Genes: PDESU_03877 (A0A6C2U5V5), PDESU_03876 (A0A6C2U791)

Pathway: isopentenyl diphosphate biosynthesis via mevalonate pathway (isoprenoid biosynthesis) in Pontiella desulfatans.
